Organism: Lysobacter antibioticus. Proteins placed by automatic annotation (unreviewed entries).

Sub-pathway: CoA from (R)-pantothenate
Step 1 of 5: pantothenate kinase (EC 2.7.1.33). Genes: coaX (LA76x_0993, A0A0S2F6J5)
  (R)-pantothenate + ATP = (R)-4'-phosphopantothenate + ADP + H(+) [RHEA:16373]
Step 4 of 5: pantetheine-phosphate adenylyltransferase (EC 2.7.7.3). Genes: coaD (LA76x_1785, A0A0S2F8Z3)
  (R)-4'-phosphopantetheine + ATP + H(+) = 3'-dephospho-CoA + diphosphate [RHEA:19801]
Step 5 of 5: dephospho-CoA kinase (EC 2.7.1.24). Genes: coaE (LA76x_1185, A0A0S2F748)
  3'-dephospho-CoA + ATP = ADP + CoA + H(+) [RHEA:18245]

Pathway: coenzyme A biosynthesis (cofactor biosynthesis) in Lysobacter antibioticus.
